# Base excision repair - Pandoraea pnomenusa RB38
KEGG pathway ppno03410
Organism: Pandoraea pnomenusa RB38 (Prokaryotes > Bacteria > Betaproteobacteria > Pandoraea)
The steps and any description are KEGG's general ones. This genome's genes are matched to them by orthology.
Class: Genetic Information Processing > Replication and repair

Genes
- DA70_07370: endonuclease III [K10773; EC 3.2.2.-, 4.2.99.18]
- DA70_18755: uracil-DNA glycosylase [K03648; EC 3.2.2.27]
- DA70_13615: A/G-specific adenine glycosylase [K03575; EC 3.2.2.31]
- DA70_13620: formamidopyrimidine-DNA glycosylase [K10563; EC 3.2.2.23, 4.2.99.18]
- DA70_06615: hypothetical protein [K01247; EC 3.2.2.21]
- DA70_06825: adenosine deaminase [K13529; EC 3.2.2.21]
- DA70_05905: DNA-3-methyladenine glycosylase [K01246; EC 3.2.2.20]
- DA70_05400: uracil-DNA glycosylase [K21929; EC 3.2.2.27]
- DA70_05950: exodeoxyribonuclease III [K01142; EC 3.1.11.2]
- DA70_15030: exodeoxyribonuclease III [K01142; EC 3.1.11.2]
- DA70_00665: DNA polymerase I [K02335; EC 2.7.7.7]
- DA70_07205: single-stranded-DNA-specific exonuclease RecJ [K07462; EC 3.1.-.-]
- ligA (DA70_05320): DNA ligase (NAD(+)) LigA [K01972; EC 6.5.1.2]
